Organism: Ignavigranum ruoffiae. Proteins placed by automatic annotation (unreviewed entries).

Sub-pathway: phosphatidylglycerol from CDP-diacylglycerol
Step 1 of 2: CDP-diacylglycerol--glycerol-3-phosphate 1-phosphatidyltransferase (EC 2.7.8.5). Genes: SAMN04488558_101293 (A0A1H8ZPH2)
  a CDP-1,2-diacyl-sn-glycerol + sn-glycerol 3-phosphate = a 1,2-diacyl-sn-glycero-3-phospho-(1'-sn-glycero-3'-phosphate) + CMP + H(+) [RHEA:12593]

Pathway: phosphatidylglycerol biosynthesis (phospholipid metabolism) in Ignavigranum ruoffiae.
